Integrated stress response (ISR) signaling pathway - Vreelandella sp. SM1641
KEGG pathway vrs04156
Organism: Vreelandella sp. SM1641 (Prokaryotes > Bacteria > other Gammaproteobacteria > Vreelandella)
Projected from a reference pathway through KEGG orthologs, so not all of it need apply to this organism.
Class: Cellular Processes > Cell growth and death

## Genes
htpG (V8F66_08155): (GenBank) molecular chaperone HtpG [K04079]
V8F66_01550: tRNA-Met [K14230]
V8F66_02150: tRNA-Met [K14230]
V8F66_09520: tRNA-Met [K14230]
V8F66_14460: tRNA-Met [K14230]
V8F66_15510: tRNA-Ile [K14230]
dnaK (V8F66_01470): (GenBank) molecular chaperone DnaK [K04043]
V8F66_18645: Hsp70 family protein [K04043]
groL (V8F66_09770): (GenBank) chaperonin GroEL [K04077; EC 5.6.1.7]
V8F66_18840: gamma-glutamylcyclotransferase [K07232; EC 4.3.2.7]
